One subsystem of Citrobacter_braakii_strain_FDAARGOS_638_strain_Not_applicable_SEED_model (emmamglass/reconstructor), a genome-scale metabolic model of Citrobacter braakii: 63 reactions and 45 genes.
The model file names no subsystems; reactions are grouped by the subsystem or pathway that their identifiers have in BiGG, VMH, KEGG or MetaCyc, so a group may be only a fragment of its pathway.

reaction | equation | compartment | EC | gene rule | PMID
ATP:CMP phosphotransferase | ATP + CMP + H+ ⇌ ADP + CDP | cytosol_0 | 2.7.4.14, 2.7.4.25 | fig|57706.84.peg.2980 | -
2'-Deoxycytidine diphosphate:oxidized-thioredoxin 2'-oxidoreductase | CDP + trdrd → H2O + dCDP + trdox | cytosol_0 | 1.17.4.1 | fig|57706.84.peg.4686 or (fig|57706.84.peg.148 and fig|57706.84.peg.150 and fig|57706.84.peg.149) or fig|57706.84.peg.4685 | -
ATP dCDP phosphotransferase | ATP + dCDP ⇌ ADP + dCTP | cytosol_0 | 2.7.4.6 | fig|57706.84.peg.4931 | -
dCTP:cytidine 5'-phosphotransferase | dCTP + Cytidine ⇌ CMP + H+ + dCDP | cytosol_0 | 2.7.1.48 | fig|57706.84.peg.350 | -
ATP dCMP phosphotransferase | ATP + H+ + dCMP ⇌ ADP + dCDP | cytosol_0 | 2.7.4.14, 2.7.4.25 | fig|57706.84.peg.2980 | -
dCTP:uridine 5'-phosphotransferase | Uridine + dCTP ⇌ H+ + UMP + dCDP | cytosol_0 | 2.7.1.48 | fig|57706.84.peg.350 | -
dATP:uridine 5'-phosphotransferase | dATP + Uridine ⇌ H+ + UMP + dADP | cytosol_0 | 2.7.1.48 | fig|57706.84.peg.350 | -
dTTP:uridine 5'-phosphotransferase | Uridine + TTP ⇌ H+ + UMP + dTDP | cytosol_0 | 2.7.1.48 | fig|57706.84.peg.350 | -
Uridine 5'-monophosphate phosphohydrolase | H2O + UMP → Phosphate + Uridine | cytosol_0 | 3.1.3.5 | fig|57706.84.peg.3255 or fig|57706.84.peg.2534 or fig|57706.84.peg.1507 or fig|57706.84.peg.3258 or fig|57706.84.peg.3257 | -
UTP:uridine 5'-phosphotransferase | UTP + Uridine ⇌ UDP + H+ + UMP | cytosol_0 | 2.7.1.48 | fig|57706.84.peg.350 | -
dGTP:uridine 5'-phosphotransferase | dGTP + Uridine ⇌ H+ + UMP + dGDP | cytosol_0 | 2.7.1.48 | fig|57706.84.peg.350 | -
GTP:uridine 5'-phosphotransferase | GTP + Uridine ⇌ GDP + H+ + UMP | cytosol_0 | 2.7.1.48 | fig|57706.84.peg.4500 or fig|57706.84.peg.350 | -
ATP UMP phosphotransferase | ATP + H+ + UMP ⇌ ADP + UDP | cytosol_0 | 2.7.4.14, 2.7.4.22, 2.7.4.4 | fig|57706.84.peg.2200 or fig|57706.84.peg.2528 or fig|57706.84.peg.1190 | -
ATP:uridine 5'-phosphotransferase | ATP + Uridine ⇌ ADP + H+ + UMP | cytosol_0 | 2.7.1.48 | fig|57706.84.peg.4500 or fig|57706.84.peg.350 | -
dUTP:uridine 5'-phosphotransferase | Uridine + dUTP ⇌ H+ + UMP + dUDP | cytosol_0 | 2.7.1.48 | fig|57706.84.peg.350 | -
ITP:uridine 5'-phosphotransferase | ITP + Uridine ⇌ H+ + IDP + UMP | cytosol_0 | 2.7.1.48 | fig|57706.84.peg.4500 or fig|57706.84.peg.350 | -
ITP:cytidine 5'-phosphotransferase | ITP + Cytidine ⇌ CMP + H+ + IDP | cytosol_0 | 2.7.1.48 | fig|57706.84.peg.2980 or fig|57706.84.peg.350 | -
dUTP:cytidine 5'-phosphotransferase | dUTP + Cytidine ⇌ CMP + H+ + dUDP | cytosol_0 | 2.7.1.48 | fig|57706.84.peg.350 | -
ATP dUDP phosphotransferase | ATP + dUDP ⇌ ADP + dUTP | cytosol_0 | 2.7.4.6 | fig|57706.84.peg.4931 | -
dUTP nucleotidohydrolase | H2O + dUTP → PPi + 2 H+ + dUMP | cytosol_0 | 3.6.1.19, 3.6.1.23 | fig|57706.84.peg.1183 or fig|57706.84.peg.574 | -
ATP:deoxyuridine 5'-phosphotransferase | ATP + Deoxyuridine ⇌ ADP + H+ + dUMP | cytosol_0 | 2.7.1.21 | fig|57706.84.peg.3455 | -
dCTP aminohydrolase (dUMP-forming) | 2 H2O + dCTP ⇌ PPi + NH3 + H+ + dUMP | cytosol_0 | 3.5.4.30 | fig|57706.84.peg.4594 | -
ATP dUMP phosphotransferase | ATP + H+ + dUMP ⇌ ADP + dUDP | cytosol_0 | 2.7.4.4, 2.7.4.9 | fig|57706.84.peg.2200 or fig|57706.84.peg.1190 | -
2 Deoxyuridine 5 monophosphate phosphohydrolase | H2O + dUMP → Phosphate + Deoxyuridine | cytosol_0 | 3.1.3.5 | fig|57706.84.peg.3257 or fig|57706.84.peg.3258 or fig|57706.84.peg.1507 or fig|57706.84.peg.2534 or fig|57706.84.peg.3255 | -
deoxyuridine:orthophosphate 2-deoxy-D-ribosyltransferase | Phosphate + Deoxyuridine ⇌ Uracil + deoxyribose-1-phosphate | cytosol_0 | 2.4.2.1, 2.4.2.23, 2.4.2.3 | fig|57706.84.peg.3114 or fig|57706.84.peg.1996 | -
UMP diphosphate phospho alpha D ribosyltransferase | Uracil + PRPP → PPi + H+ + UMP | cytosol_0 | 2.4.2.9 | fig|57706.84.peg.4904 and unknown gene | -
Uridine phosphate alpha D ribosyltransferase | Phosphate + Uridine ⇌ Uracil + Ribose 1-phosphate | cytosol_0 | 2.4.2.2, 2.4.2.3 | fig|57706.84.peg.1381 | -
thymidine phosphate deoxy alpha D ribosyltransferase | Phosphate + Thymidine ⇌ Thymine + deoxyribose-1-phosphate | cytosol_0 | 2.4.2.2, 2.4.2.4 | fig|57706.84.peg.1994 | -
5,10-Methylenetetrahydrofolate:dUMP C-methyltransferase | 5-10-Methylenetetrahydrofolate + dUMP → dTMP + Dihydrofolate | cytosol_0 | 2.1.1.45 | fig|57706.84.peg.371 | -
Thymidylate 5'-phosphohydrolase | H2O + dTMP → Phosphate + Thymidine | cytosol_0 | 3.1.3.35, 3.1.3.5 | fig|57706.84.peg.3255 or fig|57706.84.peg.2534 or fig|57706.84.peg.1507 or fig|57706.84.peg.3258 or fig|57706.84.peg.3257 | -
ATP:thymidine 5'-phosphotransferase | ATP + Thymidine ⇌ ADP + H+ + dTMP | cytosol_0 | 2.7.1.21 | fig|57706.84.peg.3455 | -
ATP:dTMP phosphotransferase | ATP + H+ + dTMP ⇌ ADP + dTDP | cytosol_0 | 2.7.4.12, 2.7.4.13, 2.7.4.9 | fig|57706.84.peg.3242 | -
dTTP:cytidine 5'-phosphotransferase | TTP + Cytidine ⇌ CMP + H+ + dTDP | cytosol_0 | 2.7.1.48 | fig|57706.84.peg.350 | -
ATP dTDP phosphotransferase | ATP + dTDP ⇌ ADP + TTP | cytosol_0 | 2.7.4.6 | fig|57706.84.peg.4931 | -
dGTP:cytidine 5'-phosphotransferase | dGTP + Cytidine ⇌ CMP + H+ + dGDP | cytosol_0 | 2.7.1.48 | fig|57706.84.peg.350 | -
dATP:cytidine 5'-phosphotransferase | dATP + Cytidine ⇌ CMP + H+ + dADP | cytosol_0 | 2.7.1.48 | fig|57706.84.peg.350 | -
dCTP aminohydrolase | H2O + H+ + dCTP → NH3 + dUTP | cytosol_0 | 3.5.4.13 | fig|57706.84.peg.4499 | -
NADPH oxidized thioredoxin oxidoreductase | NADPH + H+ + trdox ⇌ NADP + trdrd | cytosol_0 | 1.6.4.5, 1.8.1.9 | fig|57706.84.peg.2951 | -
2 Deoxyuridine 5 triphosphate oxydized thioredoxin 2 oxidoreductase | CTP + trdrd → H2O + dCTP + trdox | cytosol_0 | 1.17.4.2 | fig|57706.84.peg.1851 | -
2 Deoxyuridine 5 triphosphate oxydized thioredoxin 2 oxidoreductase | UTP + trdrd → H2O + dUTP + trdox | cytosol_0 | 1.17.4.2 | fig|57706.84.peg.1851 | -
2 Deoxyuridine 5 diphosphate oxidized thioredoxin 2 oxidoreductase | UDP + trdrd → H2O + dUDP + trdox | cytosol_0 | 1.17.4.1 | fig|57706.84.peg.4686 or (fig|57706.84.peg.148 and fig|57706.84.peg.150 and fig|57706.84.peg.149) or fig|57706.84.peg.4685 | -
ATP CDP phosphotransferase | ATP + CDP ⇌ ADP + CTP | cytosol_0 | 2.7.4.6 | fig|57706.84.peg.4931 | -
UTP:ammonia ligase(ADP-forming) | ATP + NH3 + UTP ⇌ ADP + Phosphate + CTP + 2 H+ | cytosol_0 | 6.3.4.2 | fig|57706.84.peg.324 or fig|57706.84.peg.710 | -
CTP aminohydrolase | H2O + CTP + H+ → NH3 + UTP | cytosol_0 | 3.5.4.13 | fig|57706.84.peg.4499 | -
UTP L glutamine amido ligase ADP forming | H2O + ATP + L-Glutamine + UTP → ADP + Phosphate + L-Glutamate + CTP + 2 H+ | cytosol_0 | 6.3.4.2 | fig|57706.84.peg.324 or fig|57706.84.peg.710 | -
UTP:cytidine 5'-phosphotransferase | UTP + Cytidine ⇌ UDP + CMP + H+ | cytosol_0 | 2.7.1.48 | fig|57706.84.peg.4500 or fig|57706.84.peg.350 | -
ATP UDP phosphotransferase | ATP + UDP ⇌ ADP + UTP | cytosol_0 | 2.7.4.6 | fig|57706.84.peg.4931 | -
2'-Deoxycytidine 5'-monophosphate phosphohydrolase | H2O + dCMP → Phosphate + Deoxycytidine | cytosol_0 | 3.1.3.-, 3.1.3.5 | fig|57706.84.peg.3258 or fig|57706.84.peg.3257 or fig|57706.84.peg.3255 or fig|57706.84.peg.2534 or fig|57706.84.peg.1507 | -
Deoxycytidine aminohydrolase | H2O + H+ + Deoxycytidine → NH3 + Deoxyuridine | cytosol_0 | 3.5.4.14, 3.5.4.5 | fig|57706.84.peg.4594 or fig|57706.84.peg.2589 | -
Cytosine aminohydrolase | H2O + H+ + Cytosine → NH3 + Uracil | cytosol_0 | 3.5.4.1 | fig|57706.84.peg.754 | -
UDP glucose glucophosphohydrolase | H2O + UDP-glucose → 2 H+ + Glucose-1-phosphate + UMP | cytosol_0 | 3.6.1.45, 3.6.1.8, 3.6.1.9 | fig|57706.84.peg.2534 | -
Orotidine 5 phosphate diphosphate phospho alpha D ribosyl transferase | PRPP + Orotate → PPi + H+ + Orotidylic acid | cytosol_0 | 2.4.2.10 | fig|57706.84.peg.1185 or fig|57706.84.peg.4762 | -
orotidine 5 phosphate carboxy lyase UMP forming | H+ + Orotidylic acid → CO2 + UMP | cytosol_0 | 4.1.1.23 | fig|57706.84.peg.3566 | -
(S)-Dihydroorotate amidohydrolase | H2O + S-Dihydroorotate ⇌ H+ + N-Carbamoyl-L-aspartate | cytosol_0 | 3.5.2.3 | fig|57706.84.peg.3190 or fig|57706.84.peg.2845 | -
2',3'-Cyclic CMP 3'-nucleotidohydrolase | H2O + 2',3'-Cyclic CMP → H+ + 3'-CMP | cytosol_0 | 3.1.4.16 | fig|57706.84.peg.1794 | -
Cytidine-5'-monophosphate phosphohydrolase | H2O + CMP → Phosphate + Cytidine | cytosol_0 | 3.1.3.5, 3.1.3.91 | fig|57706.84.peg.3257 or fig|57706.84.peg.3258 or fig|57706.84.peg.1507 or fig|57706.84.peg.2534 or fig|57706.84.peg.3255 | -
GTP:cytidine 5'-phosphotransferase | GTP + Cytidine ⇌ GDP + CMP + H+ | cytosol_0 | 2.7.1.-, 2.7.1.48 | fig|57706.84.peg.4500 or fig|57706.84.peg.350 | -
ATP:cytidine 5'-phosphotransferase | ATP + Cytidine ⇌ ADP + CMP + H+ | cytosol_0 | 2.7.1.-, 2.7.1.213, 2.7.1.48 | fig|57706.84.peg.4500 or fig|57706.84.peg.350 | -
Cytidine aminohydrolase | H2O + H+ + Cytidine → NH3 + Uridine | cytosol_0 | 3.5.4.5 | fig|57706.84.peg.4594 or fig|57706.84.peg.2589 | -
2',3'-Cyclic UMP 3'-nucleotidohydrolase | H2O + 2',3'-Cyclic UMP → H+ + 3'-UMP | cytosol_0 | 3.1.4.16 | fig|57706.84.peg.1794 | -
5-Methylcytosine aminohydrolase | H2O + H+ + 5-Methylcytosine → NH3 + Thymine | cytosol_0 | 3.5.4.1 | fig|57706.84.peg.754 | -
hydrogen carbonate L glutamine amido ligase ADP forming carbamate phosphorylating | H2O + 2 ATP + L-Glutamine + H2CO3 → 2 ADP + Phosphate + L-Glutamate + 2 H+ + Carbamoylphosphate | cytosol_0 | 6.3.5.5 | fig|57706.84.peg.2057 and fig|57706.84.peg.2058 | -
Carbamoyl-phosphate:L-aspartate carbamoyltransferase | L-Aspartate + Carbamoylphosphate → Phosphate + H+ + N-Carbamoyl-L-aspartate | cytosol_0 | 2.1.3.2 | fig|57706.84.peg.1862 or fig|57706.84.peg.1861 | -

Subsystem: Pyrimidine metabolism